CTP biosynthesis via de novo pathway in Paenibacillus piri

Class: Pyrimidine metabolism. Proteins placed by automatic annotation (unreviewed entries).

Sub-pathway: UDP from UMP (UMPK route)
Step 1 of 1: UMP kinase (EC 2.7.4.22). Genes: pyrH (E1757_11910, A0A4R5KTH4), pyrH (E1757_07615, A0A4R5KVB9)
  UMP + ATP = UDP + ADP [RHEA:24400]

Sub-pathway: CTP from UDP
Step 2 of 2: CTP synthase (glutamine hydrolyzing) (EC 6.3.4.2). Genes: pyrG (E1757_30820, A0A4R5KAX8)
  UTP + L-glutamine + ATP + H2O = CTP + L-glutamate + ADP + phosphate + 2 H(+) [RHEA:26426]
  UTP + NH4(+) + ATP = CTP + ADP + phosphate + 2 H(+) [RHEA:16597]
  L-glutamine + H2O = L-glutamate + NH4(+) [RHEA:15889]

Not placed at a step:
Other members. Genes: E1757_22115 (A0A4R5KID1)
